# Starch and sucrose metabolism - Paramecium tetraurelia
KEGG pathway ptm00500
Organism: Paramecium tetraurelia (Eukaryotes > Protists > Alveolates > Ciliates)
Genes are placed on KEGG's reference pathway by orthology. The organism may not use every step.
Class: Metabolism > Carbohydrate metabolism

Glycogen degradation, glycogen => glucose-6P (module M00855, complete in this genome)
1. Starch => D-Glucose 1-phosphate. Starch + Orthophosphate <=> Amylose + D-Glucose 1-phosphate (R02111, EC 2.4.1.1). Catalysed by glycogen phosphorylase: GSPATT00003251001, GSPATT00004926001, GSPATT00013608001, GSPATT00016894001; glycogen debranching enzyme: GSPATT00025969001, GSPATT00028373001, GSPATT00032669001.
2. D-Glucose 1-phosphate <=> D-Glucose 6-phosphate (R08639, EC 5.4.2.2). Catalysed by phosphoglucomutase: GSPATT00000627001, GSPATT00032405001.

Further reactions
  Amylose <=> Starch (R02110, EC 2.4.1.18). Catalysed by 1,4-alpha-glucan branching enzyme: GSPATT00021358001, GSPATT00027594001, GSPATT00028317001, GSPATT00031944001, GSPATT00032627001, GSPATT00033746001, GSPATT00036828001.
  D-Glucose => D-Glucose 6-phosphate. ATP + D-Glucose <=> ADP + D-Glucose 6-phosphate (R00299, EC 2.7.1.2). Catalysed by glucokinase: GSPATT00022149001.
  alpha,alpha-Trehalose => D-Glucose. alpha,alpha-Trehalose + H2O <=> 2 D-Glucose (R00010, EC 3.2.1.28). Catalysed by alpha,alpha-trehalase: GSPATT00024795001.
  D-Glucose 6-phosphate <=> D-Fructose 6-phosphate (R00771, EC 5.3.1.9). Catalysed by glucose-6-phosphate isomerase: GSPATT00011294001.
  UDP-glucose + D-Glucose 6-phosphate => alpha,alpha'-Trehalose 6-phosphate. UDP-glucose + alpha-D-Glucose 6-phosphate <=> UDP + alpha,alpha'-Trehalose 6-phosphate (R02737, EC 2.4.1.15). Catalysed by trehalose 6-phosphate synthase/phosphatase: GSPATT00021360001, GSPATT00027592001, GSPATT00032772001, GSPATT00036793001, GSPATT00036830001.
  alpha,alpha'-Trehalose 6-phosphate => alpha,alpha-Trehalose. alpha,alpha'-Trehalose 6-phosphate + H2O <=> alpha,alpha-Trehalose + Orthophosphate (R02778, EC 3.1.3.12). Catalysed by trehalose 6-phosphate synthase/phosphatase: GSPATT00021360001, GSPATT00027592001, GSPATT00032772001, GSPATT00036793001, GSPATT00036830001.
  ADP-glucose => D-Glucose 1-phosphate. ADP-glucose + H2O <=> AMP + D-Glucose 1-phosphate (R00951, EC 3.6.1.21). Catalysed by ADP-sugar diphosphatase: GSPATT00013751001, GSPATT00018474001.
  Starch <=> Dextrin + Maltose (R02112, EC 3.2.1.1). Catalysed by alpha-amylase: GSPATT00004073001, GSPATT00010051001, GSPATT00010345001, GSPATT00015849001, GSPATT00027269001.
  Maltose => D-Glucose. Maltose + H2O <=> 2 D-Glucose (R00028, EC 3.2.1.20). Catalysed by alpha-glucosidase: GSPATT00030695001, GSPATT00039591001; lysosomal alpha-glucosidase: GSPATT00020305001, GSPATT00021096001, GSPATT00023547001.
  Maltodextrin => Maltose. Maltodextrin + H2O <=> Maltose (R11262, EC 3.2.1.1). Catalysed by alpha-amylase: GSPATT00004073001, GSPATT00010051001, GSPATT00010345001, GSPATT00015849001, GSPATT00027269001.
  Sucrose => D-Glucose + D-Fructose. Sucrose + H2O <=> D-Fructose + D-Glucose (R00801, EC 3.2.1.20). Catalysed by alpha-glucosidase: GSPATT00030695001, GSPATT00039591001; lysosomal alpha-glucosidase: GSPATT00020305001, GSPATT00021096001, GSPATT00023547001.
  D-Fructose => D-Fructose 6-phosphate. ATP + D-Fructose <=> ADP + D-Fructose 6-phosphate (R00760, EC 2.7.1.4). Catalysed by fructokinase: GSPATT00030442001.
  1,3-beta-D-Glucan => D-Glucose. 1,3-beta-D-Glucan + H2O <=> D-Glucose + 1,3-beta-D-Glucan (R00308, EC 3.2.1.58). Catalysed by glucan 1,3-beta-glucosidase: GSPATT00020166001.

Modules complete in this genome
  Glycogen degradation, glycogen => glucose-6P (M00855)
